A KEGG organism pathway
Organism: Gemmatimonas aurantiaca (Prokaryotes > Bacteria > Gemmatimonadota > Gemmatimonas)
Genes are placed on KEGG's reference pathway by orthology. The organism may not use every step.

Reaction sequence 1 (genes listed for only part of it)
Step 1: Geranylgeranyl diphosphate => Prephytoene diphosphate. 2 Geranylgeranyl diphosphate <=> Diphosphate + Prephytoene diphosphate (R02065, EC 2.5.1.32). Catalysed by 15-cis-phytoene synthase: pys (GAU_2406).
Step 2: Prephytoene diphosphate => 15-cis-Phytoene. Prephytoene diphosphate <=> Diphosphate + 15-cis-Phytoene (R04218, EC 2.5.1.32). Catalysed by 15-cis-phytoene synthase: pys.
Step 3: 15-cis-Phytoene => 15,9'-dicis-Phytofluene. Reaction R09653. No gene is listed for this step.
Step 4: 15,9'-dicis-Phytofluene => 9,15,9'-tricis-zeta-Carotene. Reaction R09654. No gene is listed for this step.
Step 5: 9,15,9'-tricis-zeta-Carotene => 9,9'-dicis-zeta-Carotene. Reaction R09655. No gene is listed for this step.
Step 6: 9,9'-dicis-zeta-Carotene => 7,9,9'-tricis-Neurosporene. Reaction R09656. No gene is listed for this step.
Step 7: 7,9,9'-tricis-Neurosporene => 7,9,7',9'-tetracis-Lycopene. Reaction R09658. No gene is listed for this step.
Step 8: 7,9,7',9'-tetracis-Lycopene => Lycopene. Reaction R07512. No gene is listed for this step.
Step 9: From the product of step 2: 15-cis-Phytoene => all-trans-Phytofluene. 15-cis-Phytoene + Acceptor <=> all-trans-Phytofluene + Reduced acceptor (R09692, EC 1.3.99.28, 1.3.99.29, 1.3.99.31). Catalysed by phytoene desaturase: crtI (GAU_2408).
Step 10: all-trans-Phytofluene => all-trans-zeta-Carotene. all-trans-Phytofluene + Acceptor <=> all-trans-zeta-Carotene + Reduced acceptor (R04787, EC 1.3.99.28, 1.3.99.29, 1.3.99.31). Catalysed by phytoene desaturase: crtI.
Step 11: all-trans-zeta-Carotene => all-trans-Neurosporene. all-trans-zeta-Carotene + Reduced acceptor + Oxygen <=> all-trans-Neurosporene + 2 H2O + Acceptor (R04798, EC 1.3.99.26, 1.3.99.28, 1.3.99.31). Catalysed by phytoene desaturase: crtI.
Step 12: all-trans-Neurosporene => Lycopene. all-trans-Neurosporene + Reduced acceptor + Oxygen <=> Lycopene + Acceptor + 2 H2O (R04800, EC 1.3.99.26, 1.3.99.31). Catalysed by phytoene desaturase: crtI.

Further reactions
Prephytoene diphosphate => 15-cis-Phytoene. Prephytoene diphosphate <=> all-trans-Phytoene + Diphosphate (R07270, EC 2.5.1.32). Catalysed by 15-cis-phytoene synthase: pys.

Name of this pathway: Carotenoid biosynthesis - Gemmatimonas aurantiaca
KEGG pathway gau00906
Class: Metabolism > Metabolism of terpenoids and polyketides

Modules complete in this genome
Lycopene biosynthesis, geranylgeranyl-PP => lycopene (M00097)
